Coenzyme A biosynthesis in Yeosuana aromativorans

Class: Cofactor biosynthesis. Proteins placed by automatic annotation (unreviewed entries).

Sub-pathway: CoA from (R)-pantothenate
Step 1 of 5: pantothenate kinase (EC 2.7.1.33). Genes: coaX (GCM10007962_13990, A0A8J3BM52)
  (R)-pantothenate + ATP = (R)-4'-phosphopantothenate + ADP + H(+) [RHEA:16373]
Step 3 of 5: phosphopantothenoylcysteine decarboxylase (EC 4.1.1.36); phosphopantothenate--cysteine ligase (CTP) (EC 6.3.2.5). Genes: coaBC (GCM10007962_06830, A0A8J3BKB1)
  N-[(R)-4-phosphopantothenoyl]-L-cysteine + H(+) = (R)-4'-phosphopantetheine + CO2 [RHEA:16793]
  (R)-4'-phosphopantothenate + L-cysteine + CTP = N-[(R)-4-phosphopantothenoyl]-L-cysteine + CMP + diphosphate + H(+) [RHEA:19397]
Step 4 of 5: pantetheine-phosphate adenylyltransferase (EC 2.7.7.3). Genes: coaD (GCM10007962_20940, A0A8J3FK36)
  (R)-4'-phosphopantetheine + ATP + H(+) = 3'-dephospho-CoA + diphosphate [RHEA:19801]
Step 5 of 5: dephospho-CoA kinase (EC 2.7.1.24). Genes: coaE (GCM10007962_06890, A0A8J3BED3)
  3'-dephospho-CoA + ATP = ADP + CoA + H(+) [RHEA:18245]
